Leuconostoc suionicum VITA-PB2
==============================

Carbohydrate-active enzymes of this genome, by CAZy family (locus or protein name [GenBank protein]).
Taxonomy ID: 1511761
Lineage: cellular organisms; Bacteria; Bacillati; Bacillota; Bacilli; Lactobacillales; Lactobacillaceae; Leuconostoc
Glycoside Hydrolases (GH) in 37 proteins; GlycosylTransferases (GT) in 30 proteins; Carbohydrate Esterases (CE) in 1 proteins; Carbohydrate-Binding Modules (CBM) in 5 proteins

GH1 (2): ACF0HZ_04300 [XIJ24808.1]; ACF0HZ_04400 [XIJ24828.1]
GH2 (1): ACF0HZ_02020 [XIJ24380.1]
GH3 (2): ACF0HZ_04540 [XIJ24855.1]; ACF0HZ_09280 [XIJ23716.1]
GH5 (1): ACF0HZ_04695 [XIJ24886.1]
GH8 (1): ACF0HZ_00510 [XIJ24092.1]
GH13 (7): ACF0HZ_04425 [XIJ24832.1]; ACF0HZ_04370 [XIJ24822.1]; ACF0HZ_06960 (GtfA) [XIJ23309.1]; ACF0HZ_04415 [XIJ24831.1]; ACF0HZ_04740 [XIJ24895.1]; ACF0HZ_03185 [XIJ24604.1]; ACF0HZ_06340 [XIJ23190.1]
GH25 (3): ACF0HZ_01270 [XIJ24237.1]; ACF0HZ_06265 [XIJ23176.1]; ACF0HZ_01925 [XIJ24364.1]
GH32 (5): ACF0HZ_01895 [XIJ24358.1]; ACF0HZ_01290 [XIJ24241.1]; ACF0HZ_02870 [XIJ24542.1]; ACF0HZ_07630 [XIJ23438.1]; ACF0HZ_05325 [XIJ25007.1]
GH36 (1): ACF0HZ_04510 [XIJ24849.1]
GH42 (1): ACF0HZ_04705 [XIJ24888.1]
GH43+CBM91 (1): ACF0HZ_04690 [XIJ24885.1]
GH51 (1): ACF0HZ_04460 [XIJ24839.1]
GH65 (1): ACF0HZ_04440 [XIJ24835.1]
GH68 (2): ACF0HZ_01285 [XIJ24240.1]; ACF0HZ_01280 [XIJ24239.1]
GH70 (4): ACF0HZ_10670 [XIJ23965.1]; ACF0HZ_10645 [XIJ23960.1]; ACF0HZ_04630 [XIJ24873.1]; ACF0HZ_04625 [XIJ24872.1]
GH73 (2): ACF0HZ_06065 [XIJ23138.1]; ACF0HZ_06530 [XIJ23228.1]
GH94 (1): ACF0HZ_09285 [XIJ23717.1]
GHnc (1): ACF0HZ_01885 [XIJ24356.1]
GT2 (10): ACF0HZ_01330 [XIJ24249.1]; ACF0HZ_01195 [XIJ24222.1]; ACF0HZ_01215 [XIJ24226.1]; ACF0HZ_01185 [XIJ24220.1]; ACF0HZ_01355 [XIJ24254.1]; ACF0HZ_04145 [XIJ24781.1]; ACF0HZ_00515 [XIJ24093.1]; ACF0HZ_08500 [XIJ23583.1]; ACF0HZ_01205 [XIJ24224.1]; ACF0HZ_01325 [XIJ24248.1]
GT4 (9): ACF0HZ_01165 (Cps2T) [XIJ25026.1]; ACF0HZ_08935 [XIJ23649.1]; ACF0HZ_08765 [XIJ23634.1]; ACF0HZ_06940 [XIJ23305.1]; ACF0HZ_09720 [XIJ23796.1]; ACF0HZ_01190 [XIJ24221.1]; ACF0HZ_06945 [XIJ23306.1]; ACF0HZ_00670 (GtfA) [XIJ24121.1]; ACF0HZ_08930 [XIJ23648.1]
GT8 (3): ACF0HZ_04230 [XIJ24796.1]; ACF0HZ_00675 (GtfB) [XIJ24122.1]; ACF0HZ_00685 (fragment) [XIJ24124.1]
GT28 (1): ACF0HZ_00875 (MurG) [XIJ24162.1]
GT51 (2): ACF0HZ_02460 [XIJ24463.1]; ACF0HZ_05620 [XIJ23054.1]
GT111 (1): ACF0HZ_01315 [XIJ24246.1]
GT113 (1): ACF0HZ_06700 [XIJ23262.1]
GT119 (2): ACF0HZ_00305 [XIJ24054.1]; ACF0HZ_07770 [XIJ23464.1]
GTnc (1): ACF0HZ_01170 [XIJ24217.1]
CE9 (1): ACF0HZ_06755 (NagA) [XIJ23273.1]
CBM50 (2): ACF0HZ_10045 [XIJ25067.1]; ACF0HZ_05680 [XIJ23066.1]
CBM50+CBM50 (1): ACF0HZ_07260 [XIJ23366.1]
CBM50+CBM50+CBM50 (1): ACF0HZ_07250 [XIJ23364.1]